UMP biosynthesis via de novo pathway in Victivallis vadensis

Class: Pyrimidine metabolism. Proteins placed by automatic annotation (unreviewed entries).

Sub-pathway: (S)-dihydroorotate from bicarbonate
Step 1 of 3: carbamoyl-phosphate synthase (glutamine-hydrolyzing) (EC 6.3.5.5); glutaminase (EC 3.5.1.2). Genes: carA (C8D82_104144, A0A2U1B8K6)
  hydrogencarbonate + L-glutamine + 2 ATP + H2O = carbamoyl phosphate + L-glutamate + 2 ADP + phosphate + 2 H(+) [RHEA:18633]
  L-glutamine + H2O = L-glutamate + NH4(+) [RHEA:15889]
Step 1 of 3: carbamoyl-phosphate synthase (glutamine-hydrolyzing) (EC 6.3.5.5); carbamoyl-phosphate synthase (ammonia) (EC 6.3.4.16). Genes: C8D82_11340 (A0A2U1AZ92), carB (C8D82_104146, A0A2U1B8N4)
  hydrogencarbonate + L-glutamine + 2 ATP + H2O = carbamoyl phosphate + L-glutamate + 2 ADP + phosphate + 2 H(+) [RHEA:18633]
  hydrogencarbonate + NH4(+) + 2 ATP = carbamoyl phosphate + 2 ADP + phosphate + 2 H(+) [RHEA:18029]
Step 2 of 3: aspartate carbamoyltransferase (EC 2.1.3.2). Genes: pyrB (C8D82_103164, A0A2U1B9A6)
  carbamoyl phosphate + L-aspartate = N-carbamoyl-L-aspartate + phosphate + H(+) [RHEA:20013]
Step 3 of 3: dihydroorotase (EC 3.5.2.3). Genes: pyrC (C8D82_103163, A0A2U1B9A5)
  (S)-dihydroorotate + H2O = N-carbamoyl-L-aspartate + H(+) [RHEA:24296]

Sub-pathway: UMP from orotate
Step 1 of 2: orotate phosphoribosyltransferase (EC 2.4.2.10). Genes: pyrE (C8D82_106112, A0A2U1B7D0)
  orotidine 5'-phosphate + diphosphate = orotate + 5-phospho-alpha-D-ribose 1-diphosphate [RHEA:10380]
Step 2 of 2: orotidine-5'-phosphate decarboxylase (EC 4.1.1.23). Genes: pyrF (C8D82_11779, A0A2U1AVD6)
  orotidine 5'-phosphate + H(+) = UMP + CO2 [RHEA:11596]

Not placed at a step:
Member. Genes: pyrD (C8D82_11088, A0A2U1B283)
  (S)-dihydroorotate + A = orotate + AH2 [RHEA:18073]
